# Quorum sensing - Bombilactobacillus folatiphilus
KEGG pathway bfp02024
Organism: Bombilactobacillus folatiphilus (Prokaryotes > Bacteria > Bacilli > Bombilactobacillus)
Derived from the reference map by orthology, which does not show that the pathway is active here.
Only part of this genome's gene assignments is listed here.
Class: Cellular Processes > Cellular community - prokaryotes

## Interactions and regulation (reference wiring, genes placed by orthology)
- Key: -> activation, -| inhibition, => induced expression, =| repressed expression, --- binding, -+- dissociation, ..> indirect effect, -/- lost interaction, ... state change.
- MOO45_05575 [agrA] => MOO45_05575 [agrA]
- MOO45_04825 [luxS] is linked to R-THMF (relation type not given)

## Genes
- secA (MOO45_05700): preprotein translocase subunit SecA [K03070; EC 7.4.2.8]
- secE (MOO45_01600): preprotein translocase subunit SecE [K03073]
- secG (MOO45_05510): preprotein translocase subunit SecG [K03075]
- secY (MOO45_01415): preprotein translocase subunit SecY [K03076]
- ffh (MOO45_05130): signal recognition particle protein [K03106; EC 3.6.5.4]
- ftsY (MOO45_05140): fused signal recognition particle receptor [K03110]
- yajC (MOO45_01845): preprotein translocase subunit YajC [K03210]
- yidC (MOO45_00065): YidC/Oxa1 family membrane protein insertase [K03217]
- yidC (MOO45_02560): YidC/Oxa1 family membrane protein insertase [K03217]
- MOO45_04825: S-ribosylhomocysteine lyase [K07173; EC 4.4.1.21]
- MOO45_05575: DNA-binding response regulator [K07707]
- MOO45_00660: ATP-binding cassette domain-containing protein [K10823]
- MOO45_00665: ABC transporter ATP-binding protein [K15583]
